A KEGG organism pathway
Organism: Hahella aquimaris (Prokaryotes > Bacteria > other Gammaproteobacteria > Hahella)
Projected from a reference pathway through KEGG orthologs, so not all of it need apply to this organism.

Reactions:
- O-1-Alk-1-enyl-2-acyl-sn-glycero-3-phosphoethanolamine => 1-(1-Alkenyl)-sn-glycero-3-phosphoethanolamine. O-1-Alk-1-enyl-2-acyl-sn-glycero-3-phosphoethanolamine + H2O <=> 1-(1-Alkenyl)-sn-glycero-3-phosphoethanolamine + Carboxylate (R07379, EC 3.1.1.4). Catalysed by phospholipase A1/A2: O5O45_00985, O5O45_20755.
- 1-Radyl-2-acyl-sn-glycero-3-phosphocholine => 1-Organyl-2-lyso-sn-glycero-3-phosphocholine. 1-Radyl-2-acyl-sn-glycero-3-phosphocholine + H2O <=> 1-Organyl-2-lyso-sn-glycero-3-phosphocholine + Carboxylate (R07387, EC 3.1.1.4). Catalysed by phospholipase A1/A2: O5O45_00985, O5O45_20755.
- Acylglycerone phosphate => O-Alkylglycerone phosphate. Acylglycerone phosphate + Long-chain alcohol <=> O-Alkylglycerone phosphate + Long-chain acid anion (R04311, EC 2.5.1.26). Catalysed by alkyldihydroxyacetonephosphate synthase: O5O45_04515.

This pathway is Ether lipid metabolism - Hahella aquimaris.
KEGG pathway hahh00565
Class: Metabolism > Lipid metabolism
